Riboflavin metabolism - Haloarcula marismortui ATCC 33800
KEGG pathway hsin00740
Organism: Haloarcula marismortui ATCC 33800 (Prokaryotes > Archaea > Methanobacteriota > Haloarcula)
Projected from a reference pathway through KEGG orthologs, so not all of it need apply to this organism.
Class: Metabolism > Metabolism of cofactors and vitamins

Riboflavin biosynthesis, fungi, GTP => riboflavin/FMN/FAD (module M00911, partly present):
1) GTP => 2,5-Diamino-6-(5-phospho-D-ribosylamino)pyrimidin-4(3H)-one. Reaction R00425. No gene is listed for this step.
2) 2,5-Diamino-6-(5-phospho-D-ribosylamino)pyrimidin-4(3H)-one => 2,5-Diamino-6-(5-phospho-D-ribitylamino)pyrimidin-4(3H)-one. 2,5-Diamino-6-(5-phospho-D-ribosylamino)pyrimidin-4(3H)-one + NADH + H+ <=> 2,5-Diamino-6-(5-phospho-D-ribitylamino)pyrimidin-4(3H)-one + NAD+ (R09375, EC 1.1.1.302). Catalysed by 2,5-diamino-6-(ribosylamino)-4(3H)-pyrimidinone 5'-phosphate reductase: KDQ40_04760. Alternatively: 2,5-Diamino-6-(5-phospho-D-ribosylamino)pyrimidin-4(3H)-one + NADPH + H+ <=> 2,5-Diamino-6-(5-phospho-D-ribitylamino)pyrimidin-4(3H)-one + NADP+ (R09376, EC 1.1.1.302). Catalysed by 2,5-diamino-6-(ribosylamino)-4(3H)-pyrimidinone 5'-phosphate reductase: KDQ40_04760.
3) 2,5-Diamino-6-(5-phospho-D-ribitylamino)pyrimidin-4(3H)-one => 5-Amino-6-(5'-phospho-D-ribitylamino)uracil. Reaction R09377. No gene is listed for this step.
4) 5-Amino-6-(5'-phospho-D-ribitylamino)uracil => 5-Amino-6-(1-D-ribitylamino)uracil. Reaction R07280. No gene is listed for this step.
5) New starting compound: D-Ribulose 5-phosphate => L-3,4-Dihydroxybutan-2-one 4-phosphate. D-Ribulose 5-phosphate <=> L-3,4-Dihydroxybutan-2-one 4-phosphate + Formate (R07281, EC 4.1.99.12). Catalysed by 3,4-dihydroxy 2-butanone 4-phosphate synthase: ribB (KDQ40_12045).
6) 5-Amino-6-(1-D-ribitylamino)uracil + L-3,4-Dihydroxybutan-2-one 4-phosphate => 6,7-Dimethyl-8-(D-ribityl)lumazine. 5-Amino-6-(1-D-ribitylamino)uracil + L-3,4-Dihydroxybutan-2-one 4-phosphate <=> 6,7-Dimethyl-8-(D-ribityl)lumazine + 2 H2O + Orthophosphate (R04457, EC 2.5.1.78). Catalysed by 6,7-dimethyl-8-ribityllumazine synthase: KDQ40_03360.
7) 6,7-Dimethyl-8-(D-ribityl)lumazine => Riboflavin. 2 6,7-Dimethyl-8-(D-ribityl)lumazine <=> Riboflavin + 5-Amino-6-(1-D-ribitylamino)uracil (R00066, EC 2.5.1.9). Catalysed by riboflavin synthase: KDQ40_15330.
8) Riboflavin => FMN. Reaction R00549. No gene is listed for this step.
9) FMN => FAD. ATP + FMN <=> Diphosphate + FAD (R00161, EC 2.7.7.2). Catalysed by FAD synthetase: KDQ40_03335.

Further reactions:
  GTP => 2-Amino-5-formylamino-6-(5-phospho-D-ribosylamino)pyrimidin-4(3H)-one. GTP + 3 H2O <=> 2-Amino-5-formylamino-6-(5-phospho-D-ribosylamino)pyrimidin-4(3H)-one + 2 Orthophosphate (R07306, EC 3.5.4.29). Catalysed by GTP cyclohydrolase IIa: KDQ40_09160.
  Riboflavin => FMN. CTP + Riboflavin <=> CDP + FMN (R08574, EC 2.7.1.161). Catalysed by riboflavin kinase, archaea type: KDQ40_12040.
  Reduced FMN => Dimethylbenzimidazole. Reduced FMN + Oxygen <=> Dimethylbenzimidazole + D-Erythrose 4-phosphate + H2O (R09083, EC 1.13.11.79). Catalysed by 5,6-dimethylbenzimidazole synthase: bluB (KDQ40_07960).
  Dimethylallyl diphosphate => Dimethylallyl phosphate. Dimethylallyl diphosphate + H2O <=> Dimethylallyl phosphate + Orthophosphate (R12896, EC 3.6.1.-). Catalysed by ADP-ribose diphosphatase: KDQ40_11030, KDQ40_00150.
